Riboflavin biosynthesis in Luteimonas aestuarii

Class: Cofactor biosynthesis. Proteins placed by automatic annotation (unreviewed entries).

Sub-pathway: 2-hydroxy-3-oxobutyl phosphate from D-ribulose 5-phosphate
Step 1 of 1: 3,4-dihydroxy-2-butanone-4-phosphate synthase (EC 4.1.99.12). Genes: ribB (E2F46_15655, A0A4R5TQQ8)
  D-ribulose 5-phosphate = (2S)-2-hydroxy-3-oxobutyl phosphate + formate + H(+) [RHEA:18457]

Sub-pathway: 5-amino-6-(D-ribitylamino)uracil from GTP
Step 2 of 4: diaminohydroxyphosphoribosylaminopyrimidine deaminase (EC 3.5.4.26); 5-amino-6-(5-phosphoribosylamino)uracil reductase (EC 1.1.1.193). Genes: ribD (E2F46_15635, A0A4R5TSU4)
  2,5-diamino-6-hydroxy-4-(5-phosphoribosylamino)-pyrimidine + H2O + H(+) = 5-amino-6-(5-phospho-D-ribosylamino)uracil + NH4(+) [RHEA:21868]
  5-amino-6-(5-phospho-D-ribitylamino)uracil + NADP(+) = 5-amino-6-(5-phospho-D-ribosylamino)uracil + NADPH + H(+) [RHEA:17845]

Sub-pathway: riboflavin from 2-hydroxy-3-oxobutyl phosphate and 5-amino-6-(D-ribitylamino)uracil
Step 1 of 2: 6,7-dimethyl-8-ribityllumazine synthase (EC 2.5.1.78). Genes: ribH (E2F46_15660, A0A4R5TIU3)
  (2S)-2-hydroxy-3-oxobutyl phosphate + 5-amino-6-(D-ribitylamino)uracil = 6,7-dimethyl-8-(1-D-ribityl)lumazine + phosphate + 2 H2O + H(+) [RHEA:26152]
